Pathway: Other glycan degradation - Corynebacterium choanae
KEGG pathway ccho00511
Organism: Corynebacterium choanae (Prokaryotes > Bacteria > Actinomycetota > Corynebacterium)
Derived from the reference map by orthology, which does not show that the pathway is active here.
Class: Metabolism > Glycan biosynthesis and metabolism

## Genes
nanA (CCHOA_05190): Sialidase A precursor [K01186; EC 3.2.1.18]
